Lipoprotein biosynthesis (N-acyl transfer) in Limnohabitans curvus

Class: Protein modification. Proteins placed by automatic annotation (unreviewed entries).

Member: apolipoprotein N-acyltransferase (EC 2.3.1.269). Genes: lnt (B9Z44_05565, A0A315G0A7)
  N-terminal S-1,2-diacyl-sn-glyceryl-L-cysteinyl-[lipoprotein] + a glycerophospholipid = N-acyl-S-1,2-diacyl-sn-glyceryl-L-cysteinyl-[lipoprotein] + a 2-acyl-sn-glycero-3-phospholipid + H(+) [RHEA:48228]
